A KEGG organism pathway
Organism: Pseudomonas qingdaonensis (Prokaryotes > Bacteria > other Gammaproteobacteria > Pseudomonas)
Genes are placed on KEGG's reference pathway by orthology. The organism may not use every step.
Only part of this genome's gene assignments is listed here.

[Reactions]
* Daidzin => Daidzein. Daidzin + H2O <=> Daidzein + beta-D-Glucose (R13051, EC 3.2.1.21). Catalysed by beta-glucosidase: bglX (KH389_21450).
* Genistin => Genistein. Genistin + H2O <=> Genistein + beta-D-Glucose (R13052, EC 3.2.1.21). Catalysed by beta-glucosidase: bglX.
* Isoquercitrin => Quercetin. Isoquercitrin + H2O <=> Quercetin + beta-D-Glucose (R13065, EC 3.2.1.21). Catalysed by beta-glucosidase: bglX.
* Naringenin 7-O-beta-D-glucoside => Naringenin. Naringenin 7-O-beta-D-glucoside + H2O <=> Naringenin + beta-D-Glucose (R13081, EC 3.2.1.21). Catalysed by beta-glucosidase: bglX.

The pathway described above: Degradation of flavonoids - Pseudomonas qingdaonensis
KEGG pathway pqi00946
Class: Metabolism > Biosynthesis of other secondary metabolites
